# Quorum sensing - Shewanella xiamenensis
KEGG pathway sxm02024
Organism: Shewanella xiamenensis (Prokaryotes > Bacteria > other Gammaproteobacteria > Shewanella)
Genes are placed on KEGG's reference pathway by orthology. The organism may not use every step.
Class: Cellular Processes > Cellular community - prokaryotes

Quorum sensing (QS) is a regulatory system that allows bacteria to share information about cell density and adjust gene expression accordingly. All QS bacteria produce and release chemical signal molecules called autoinducers (AIs) that increase in concentration as a function of cell density. The most commonly studied AIs belong to one of the following three categories: acylated homoserine lactones, also referred to as AI-1, used by Gram-negative bacteria; peptide signals, used by Gram-positive bacteria; and AI-2, used by both Gram-negative and Gram-positive bacteria. QS can be divided into at least 4 steps: production of AIs by the bacterial cell; release of AIs, either actively or passively, into the surrounding environment; recognition of AIs by specific receptors; and leading to changes in gene regulation once they exceed a threshold concentration. The processes controlled by QS include virulence, competence, conjugation, antibiotic production, motility, sporulation, and biofilm formation.

Interactions and regulation (reference wiring, genes placed by orthology):
  MKD32_09190 [qseC] activates MKD32_09185 [qseB] and MKD32_00340 [kdpE] by phosphorylation.
  luxS is linked to R-THMF (relation type not given).

Genes:
  luxS (MKD32_15945): S-ribosylhomocysteine lyase [K07173; EC 4.4.1.21]
  hfq (MKD32_17985): RNA chaperone Hfq [K03666]
  MKD32_07685: anthranilate synthase component 1 [K01657; EC 4.1.3.27]
  MKD32_07680: aminodeoxychorismate/anthranilate synthase component II [K01658; EC 4.1.3.27]
  aroG (MKD32_17545): 3-deoxy-7-phosphoheptulonate synthase AroG [K01626; EC 2.5.1.54]
  MKD32_08800: 3-deoxy-7-phosphoheptulonate synthase [K01626; EC 2.5.1.54]
  MKD32_14770: 3-deoxy-7-phosphoheptulonate synthase [K01626; EC 2.5.1.54]
  MKD32_09190: ATP-binding protein [K07645; EC 2.7.13.3]
  MKD32_09185: response regulator transcription factor [K07666]
  MKD32_00340: response regulator transcription factor [K07667]
  MKD32_00435: long-chain fatty acid--CoA ligase [K01897; EC 6.2.1.3]
  fadD (MKD32_10800): long-chain-fatty-acid--CoA ligase FadD [K01897; EC 6.2.1.3]
  MKD32_16050: long-chain fatty acid--CoA ligase [K01897; EC 6.2.1.3]
  MKD32_19045: AMP-binding protein [K01897; EC 6.2.1.3]
  crp (MKD32_17885): cAMP-activated global transcriptional regulator CRP [K10914]
  ribA (MKD32_08215): GTP cyclohydrolase II [K01497; EC 3.5.4.25]
  ribD (MKD32_05465): bifunctional diaminohydroxyphosphoribosylaminopyrimidine deaminase/5-amino-6-(5-phosphoribosylamino)uracil reductase RibD [K11752; EC 3.5.4.26, 1.1.1.193]
  yidC (MKD32_20615): membrane protein insertase YidC [K03217]
  MKD32_07295: S8 family serine peptidase [K14645; EC 3.4.21.-]
  secE (MKD32_01005): preprotein translocase subunit SecE [K03073]
  secG (MKD32_15470): preprotein translocase subunit SecG [K03075]
  secY (MKD32_01170): preprotein translocase subunit SecY [K03076]
  yajC (MKD32_07265): preprotein translocase subunit YajC [K03210]
  secA (MKD32_02530): preprotein translocase subunit SecA [K03070; EC 7.4.2.8]
  ftsY (MKD32_19675): signal recognition particle-docking protein FtsY [K03110]
  secB (MKD32_00235): protein-export chaperone SecB [K03071]
  ffh (MKD32_14795): signal recognition particle protein [K03106; EC 3.6.5.4]

Compounds on the reference map, across all species:
Oxygen; Orthophosphate; Sulfate; Succinate semialdehyde; 4-Aminobutanoate; L-Noradrenaline; L-Adrenaline; L-Fucose; N-Butyryl-L-homoserine lactone; N-(3-Oxooctanoyl)homoserine lactone; N-Heptanoylhomoserine lactone; N-(3-Hydroxy-7-cis-tetradecenoyl)homoserine lactone; 2-Heptyl-3-hydroxy-quinolone; AI-2; 3',5'-Cyclic diGMP; CAI-1; N-Acyl-L-homoserine lactone; cis-11-Methyl-2-dodecenoic acid; 2-Heptyl-4(1H)-quinolone; N-(4-Coumaroyl)-L-homoserine lactone; (4S)-4-Hydroxy-5-phosphooxypentane-2,3-dione; N-(3-Hydroxybutanoyl)-L-homoserine lactone; N-Hexanoyl-L-homoserine lactone; N-(3-Oxohexanoyl)-L-homoserine lactone; N-Octanoyl-L-homoserine lactone; N-3-Hydroxyoctanoyl-L-homoserine lactone; N-3-Oxo-dodecanoyl-L-homoserine lactone; cis-2-Dodecenoic acid; AIP-1; CSP; CSP; Blp; SHP2; SHP3; cCF10; iCF10; cAD1; iAD1; ComX pheromone; PhrA pentapeptide; PhrC pentapeptide; PhrE pentapeptide; PhrF pentapeptide; PhrG pentapeptide; PhrH pentapeptide; PhrK pentapeptide; NprX peptide; PapR peptide; AIP-2; AIP-3; AIP-4; AgrD peptide; AgrD1 peptide; GBAP; R-THMF

Related pathways:
  Flagellar assembly
